L-phenylalanine degradation in Sphingopyxis panaciterrulae

Class: Amino-acid degradation. Proteins placed by automatic annotation (unreviewed entries).

Sub-pathway: acetoacetate and fumarate from L-phenylalanine
Step 1 of 6: phenylalanine 4-monooxygenase (EC 1.14.16.1). Genes: FHR21_001474 (A0A7W9B4I8), FHR21_003090 (A0A7W9B7L4)
  (6R)-L-erythro-5,6,7,8-tetrahydrobiopterin + L-phenylalanine + O2 = (4aS,6R)-4a-hydroxy-L-erythro-5,6,7,8-tetrahydrobiopterin + L-tyrosine [RHEA:20273]
